Tetrahydrofolate interconversion in Bos grunniens

Class: One-carbon metabolism. Proteins placed by automatic annotation (unreviewed entries).

Member: glycine hydroxymethyltransferase (EC 2.1.2.1). Genes: SHMT2 (A0A8B9WJT3), SHMT1 (A0A8B9YGV1)
  (6R)-5,10-methylene-5,6,7,8-tetrahydrofolate + glycine + H2O = (6S)-5,6,7,8-tetrahydrofolate + L-serine [RHEA:15481]
Member: methylenetetrahydrofolate reductase (NADPH) (EC 1.5.1.53); methylenetetrahydrofolate reductase [NAD(P)H] (EC 1.5.1.20). Genes: A0A890VW41, MTHFR (A0A8B9WYP4)
  (6S)-5-methyl-5,6,7,8-tetrahydrofolate + NADP(+) = (6R)-5,10-methylene-5,6,7,8-tetrahydrofolate + NADPH + H(+) [RHEA:19817]
Member: formate--tetrahydrofolate ligase (EC 6.3.4.3). Genes: MTHFD1L (A0A8B9WVU3)
  (6S)-5,6,7,8-tetrahydrofolate + formate + ATP = (6R)-10-formyltetrahydrofolate + ADP + phosphate [RHEA:20221]
Member: methenyltetrahydrofolate cyclohydrolase (EC 3.5.4.9); formate--tetrahydrofolate ligase (EC 6.3.4.3). Genes: MTHFD1 (A0A8B9XI05)
  (6R)-5,10-methenyltetrahydrofolate + H2O = (6R)-10-formyltetrahydrofolate + H(+) [RHEA:23700]
  (6S)-5,6,7,8-tetrahydrofolate + formate + ATP = (6R)-10-formyltetrahydrofolate + ADP + phosphate [RHEA:20221]
